Bordetella parapertussis J307

Carbohydrate-active enzymes of this genome, by CAZy family (locus or protein name [GenBank protein]).
Taxonomy ID: 519
Lineage: cellular organisms; Bacteria; Pseudomonadati; Pseudomonadota; Betaproteobacteria; Burkholderiales; Alcaligenaceae; Bordetella
Glycoside Hydrolases (GH) in 15 proteins; GlycosylTransferases (GT) in 39 proteins; Carbohydrate Esterases (CE) in 3 proteins; Carbohydrate-Binding Modules (CBM) in 5 proteins

GH3 (1): FYB42_13130 (NagZ) [QGB68360.1]
GH23 (2): FYB42_01045 [QGB66224.1]; FYB42_05890 [QGB67091.1]
GH23+CBM50+CBM50 (1): FYB42_19565 [QGB69512.1]
GH31 (1): FYB42_18965 [QGB69408.1]
GH73 (1): FYB42_14515 (FlgJ) [QGB68598.1]
GH77 (1): FYB42_07330 (MalQ) [QGB67343.1]
GH102 (1): FYB42_21135 [QGB69801.1]
GH103 (2): FYB42_16175 [QGB68887.1]; FYB42_15880 (MltB) [QGB68836.1]
GHnc (3): FYB42_09900 [QGB67780.1]; FYB42_20585 [QGB69701.1]; FYB42_14190 (MltG) [QGB68540.1]
GT1 (1): FYB42_02465 [QGB66486.1]
GT2 (5): FYB42_06995 [QGB67283.1]; FYB42_10305 (PgaC) [QGB67848.1]; FYB42_13425 [QGB68408.1]; FYB42_19500 [QGB69500.1]; FYB42_18295 [QGB69286.1]
GT4 (16): FYB42_04055 [QGB66766.1]; FYB42_00750 [QGB70060.1]; FYB42_01005 [QGB66216.1]; FYB42_00465 [QGB66115.1]; FYB42_04060 [QGB66767.1]; FYB42_21505 [QGB69869.1]; FYB42_00705 [QGB66161.1]; FYB42_01110 [QGB66237.1]; FYB42_04065 [QGB66768.1]; FYB42_00785 [QGB66175.1]; FYB42_13420 [QGB68407.1]; FYB42_07015 [QGB67287.1]; FYB42_13405 [QGB68404.1]; FYB42_04045 [QGB66764.1]; FYB42_13435 [QGB68410.1]; FYB42_00770 [QGB66172.1]
GT5 (1): FYB42_07370 (GlgA) [QGB67345.1]
GT9 (2): FYB42_00810 (WaaC) [QGB66180.1]; FYB42_13390 [QGB68401.1]
GT19 (1): FYB42_14280 (LpxB) [QGB68555.1]
GT28 (1): FYB42_19095 (MurG) [QGB69433.1]
GT30 (1): FYB42_00815 [QGB66181.1]
GT51 (4): FYB42_00380 [QGB66099.1]; FYB42_13820 [QGB68479.1]; FYB42_20015 (MtgA) [QGB69594.1]; FYB42_08960 (PbpC) [QGB67614.1]
GT104 (1): FYB42_09920 (EarP) [QGB67784.1]
GT119 (2): FYB42_19100 (FtsW) [QGB69434.1]; FYB42_20650 (RodA) [QGB69713.1]
GT121 (1): FYB42_17675 [QGB69168.1]
GTnc (3): FYB42_00745 [QGB66168.1]; FYB42_17680 [QGB69169.1]; FYB42_00680 [QGB66156.1]
CE4 (1): FYB42_03515 [QGB66670.1]
CE4+GH153 (1): FYB42_10300 (PgaB) [QGB67847.1]
CE11 (1): FYB42_19065 [QGB69427.1]
CBM48+GH13 (1): FYB42_07355 (GlgB) [QGB67344.1]
CBM50 (3): FYB42_06565 [QGB67212.1]; FYB42_00115 [QGB66048.1]; FYB42_02575 (LysM) [QGB66503.1]